Polypeptide chain elongation in Pseudomonas kairouanensis

Class: Protein biosynthesis. Proteins placed by automatic annotation (unreviewed entries).

Other members. Genes: efp (DYL59_02930, A0A4Z0B0U2)
